Pathway: Lipopolysaccharide biosynthesis - Sphingomonas melonis
KEGG pathway smy00540
Organism: Sphingomonas melonis (Prokaryotes > Bacteria > Alphaproteobacteria > Sphingomonas)
Derived from the reference map by orthology, which does not show that the pathway is active here.
Class: Metabolism > Glycan biosynthesis and metabolism

Reactions:
  Lipid IVB => Deacyl-lipid IVB. Lipid IVB + H2O <=> Deacyl-lipid IVB + (R)-3-Hydroxymyristic acid (R12198, EC 3.1.1.-). Catalysed by lipid A 3-O-deacylase: BJP26_05310.
  2,3,2'3'-Tetrakis(3-hydroxytetradecanoyl)-D-glucosaminyl-1,6-beta-D-glucosamine 1,4'-bisphosphate => Deacyl-lipid IVA. 2,3,2'3'-Tetrakis(3-hydroxytetradecanoyl)-D-glucosaminyl-1,6-beta-D-glucosamine 1,4'-bisphosphate + H2O <=> Deacyl-lipid IVA + (R)-3-Hydroxymyristic acid (R12199, EC 3.1.1.-). Catalysed by lipid A 3-O-deacylase: BJP26_05310.
  D-glycero-beta-D-manno-Heptose 7-phosphate => D-glycero-beta-D-manno-Heptose 1,7-bisphosphate. ATP + D-glycero-beta-D-manno-Heptose 7-phosphate <=> ADP + D-glycero-beta-D-manno-Heptose 1,7-bisphosphate (R05646, EC 2.7.1.167). Catalysed by D-beta-D-heptose 7-phosphate kinase / D-beta-D-heptose 1-phosphate adenosyltransferase: BJP26_14065.
  D-glycero-beta-D-manno-Heptose 1-phosphate => ADP-D-glycero-beta-D-manno-heptose. ATP + D-glycero-beta-D-manno-Heptose 1-phosphate <=> Diphosphate + ADP-D-glycero-beta-D-manno-heptose (R05644, EC 2.7.7.70). Catalysed by D-beta-D-heptose 7-phosphate kinase / D-beta-D-heptose 1-phosphate adenosyltransferase: BJP26_14065.
  ADP-D-glycero-beta-D-manno-heptose <=> ADP-L-glycero-beta-D-manno-heptose (R05176, EC 5.1.3.20). Catalysed by ADP-L-glycero-D-manno-heptose 6-epimerase: BJP26_14070.
